Glycosylphosphatidylinositol-anchor biosynthesis in Diaporthe ampelina

Class: Glycolipid biosynthesis. Proteins placed by automatic annotation (unreviewed entries).

Other members. Genes: UCDDA912_g10041 (A0A0G2F720), UCDDA912_g09829 (A0A0G2F7P0), UCDDA912_g08434 (A0A0G2FBP6), UCDDA912_g06697 (A0A0G2FFK5), UCDDA912_g06587 (A0A0G2FH81), UCDDA912_g06243 (A0A0G2FIG0), UCDDA912_g06003 (A0A0G2FIS9), UCDDA912_g04184 (A0A0G2FP36), UCDDA912_g02400 (A0A0G2FTM1), UCDDA912_g02141 (A0A0G2FVK9), UCDDA912_g01222 (A0A0G2FXL9), UCDDA912_g07814 (A0A0G2HAM9), UCDDA912_g02598 (A0A0G2ICJ6), UCDDA912_g01358 (A0A0G2IF96), UCDDA912_g00768 (A0A0G2IFX2)
